Sucrose metabolism in Cellulosilyticum lentocellum DSM 5427

Class: Glycan biosynthesis. Proteins placed by automatic annotation (unreviewed entries).

Other members. Genes: Clole_0042 (F2JGA9)
